Phytohormone action > salicylic acid > conjugation and degradation
Cenchrus purpureus, MapMan bin assignment (PLAZA 5.0)

Identifier: 11.8.3
Parent bin: Phytohormone action > salicylic acid
Child terms with annotated genes: Phytohormone action > salicylic acid > conjugation and degradation > salicylic acid 3-hydroxylase (DLO) (1)

Phytohormone action > salicylic acid > conjugation and degradation > salicylic acid 3-hydroxylase (DLO) (1):
- GWHGAORA062785
